MapMan bin: Cellular respiration > oxidative phosphorylation > alternative NAD(P)H dehydrogenase activities > type-II NAD(P)H dehydrogenase activities > NAD(P)H dehydrogenase (NDC)
Species: Marchantia polymorpha
Database: MapMan bin assignment (PLAZA 5.0)
Identifier: 2.4.2.1.3
Parent bin: Cellular respiration > oxidative phosphorylation > alternative NAD(P)H dehydrogenase activities > type-II NAD(P)H dehydrogenase activities

Genes assigned to this bin (1):
- Mapoly0183s0011
